# Pyrimidine metabolism - Rapeseed phyllody phytoplasma
KEGG pathway rphy00240
Organism: Rapeseed phyllody phytoplasma (Prokaryotes > Bacteria > Mycoplasmatota > Phytoplasma)
Projected from a reference pathway through KEGG orthologs, so not all of it need apply to this organism.
Only part of this genome's gene assignments is listed here.
Class: Metabolism > Nucleotide metabolism

[Pyrimidine deoxyribonucleotide biosynthesis, UDP => dTTP (module M00938, partly present)]
(1) UDP => dUDP. dUDP + Thioredoxin disulfide + H2O <=> Thioredoxin + UDP (R02018, EC 1.17.4.1). Catalysed by ribonucleoside-diphosphate reductase alpha chain: nrdA (RP166_0910); ribonucleoside-diphosphate reductase beta chain: nrdF (RP166_0920).
(2) dUDP <=> dUTP. Reaction R02331.
(3) dUTP => dUMP. dUTP + H2O <=> dUMP + Diphosphate (R02100, EC 3.6.1.23). Catalysed by dUTP diphosphatase: dut (RP166_3470).
(4) dUMP => dTMP. dUMP + 5,10-Methylenetetrahydrofolate <=> Dihydrofolate + dTMP (R02101, EC 2.1.1.45). Catalysed by thymidylate synthase: thyA (RP166_4810).
(5) dTMP => dTDP. ATP + dTMP <=> ADP + dTDP (R02094, EC 2.7.4.9). Catalysed by dTMP kinase: tmk (RP166_0870), tmk (RP166_1600), tmk (RP166_2020), tmk (RP166_4170), tmk (RP166_7140), tmk (RP166_8280).
(6) dTDP <=> dTTP. Reaction R02093.

[Pyrimidine ribonucleotide biosynthesis, UMP => UDP/UTP,CDP/CTP (module M00052, partly present)]
(1) UMP <=> UDP. ATP + UMP <=> ADP + UDP (R00158, EC 2.7.4.22). Catalysed by uridylate kinase: pyrH (RP166_3500).
(2) UDP <=> UTP. Reaction R00156.
(3) UTP => CTP. ATP + UTP + Ammonia <=> ADP + Orthophosphate + CTP (R00571, EC 6.3.4.2). Catalysed by CTP synthase: pyrG (RP166_6880). Alternatively: ATP + UTP + L-Glutamine + H2O <=> ADP + Orthophosphate + CTP + L-Glutamate (R00573, EC 6.3.4.2). Catalysed by CTP synthase: pyrG.
(4) CTP <=> CDP. Reaction R00570.

[Further reactions]
* Uridine => UMP. ATP + Uridine <=> ADP + UMP (R00964, EC 2.7.1.48). Catalysed by uridine kinase: udk (RP166_3000).
* Uridine => UMP. UTP + Uridine <=> UDP + UMP (R00967). Catalysed by uridine kinase: udk.
* Uridine => UMP. GTP + Uridine <=> GDP + UMP (R00968, EC 2.7.1.48). Catalysed by uridine kinase: udk.
* Uridine => UMP. ITP + Uridine <=> IDP + UMP (R00970). Catalysed by uridine kinase: udk.
* Uridine => UMP. dGTP + Uridine <=> dGDP + UMP (R01880). Catalysed by uridine kinase: udk.
* Uridine => UMP. dTTP + Uridine <=> dTDP + UMP (R02097). Catalysed by uridine kinase: udk.
* Uridine => UMP. dCTP + Uridine <=> dCDP + UMP (R02327). Catalysed by uridine kinase: udk.
* Uridine => UMP. dUTP + Uridine <=> dUDP + UMP (R02332). Catalysed by uridine kinase: udk.
* dUMP => dUDP. ATP + dUMP <=> ADP + dUDP (R02098, EC 2.7.4.9). Catalysed by dTMP kinase: tmk.
* Deoxyuridine => dUMP. ATP + Deoxyuridine <=> ADP + dUMP (R02099, EC 2.7.1.21). Catalysed by thymidine kinase: tdk (RP166_1390).
* Thymidine => dTMP. ATP + Thymidine <=> ADP + dTMP (R01567, EC 2.7.1.21). Catalysed by thymidine kinase: tdk.
* Cytidine => CMP. ATP + Cytidine <=> ADP + CMP (R00513, EC 2.7.1.48). Catalysed by uridine kinase: udk.
* Cytidine => CMP. UTP + Cytidine <=> UDP + CMP (R00516). Catalysed by uridine kinase: udk.
* CMP <=> CDP. ATP + CMP <=> ADP + CDP (R00512, EC 2.7.4.25). Catalysed by CMP/dCMP kinase: cmk (RP166_4260).
* CDP => dCDP. dCDP + Thioredoxin disulfide + H2O <=> Thioredoxin + CDP (R02024, EC 1.17.4.1). Catalysed by ribonucleoside-diphosphate reductase alpha chain: nrdA; ribonucleoside-diphosphate reductase beta chain: nrdF.
* dCMP <=> dCDP. ATP + dCMP <=> ADP + dCDP (R01665, EC 2.7.4.25). Catalysed by CMP/dCMP kinase: cmk.
* Cytidine => CMP. GTP + Cytidine <=> GDP + CMP (R00517, EC 2.7.1.48). Catalysed by uridine kinase: udk.
* Cytidine => CMP. dATP + Cytidine <=> dADP + CMP (R01548). Catalysed by uridine kinase: udk.
* Cytidine => CMP. dGTP + Cytidine <=> dGDP + CMP (R02091). Catalysed by uridine kinase: udk.
* Cytidine => CMP. dCTP + Cytidine <=> dCDP + CMP (R02371). Catalysed by uridine kinase: udk.
* Cytidine => CMP. dUTP + Cytidine <=> dUDP + CMP (R02372). Catalysed by uridine kinase: udk.
* 2',3'-Cyclic UMP => 3'-UMP. 2',3'-Cyclic UMP + H2O <=> 3'-UMP (R03538, EC 3.1.4.16). Catalysed by 2',3'-cyclic-nucleotide 2'-phosphodiesterase: RP166_4620.
* 2',3'-Cyclic CMP => 3'-CMP. 2',3'-Cyclic CMP + H2O <=> 3'-CMP (R03929, EC 3.1.4.16). Catalysed by 2',3'-cyclic-nucleotide 2'-phosphodiesterase: RP166_4620.
